Phytohormone action > brassinosteroid > perception and signal transduction > protein kinase (BIN2)
Acer truncatum, MapMan bin assignment (PLAZA 5.0)

Identifier: 11.3.2.3
Parent bin: Phytohormone action > brassinosteroid > perception and signal transduction

Genes assigned to this bin (1):
- Atru.chr6.2766
